# Cysteine and methionine metabolism - Scylla paramamosain (green mud crab)
KEGG pathway sprm00270
Organism: Scylla paramamosain (green mud crab) (Eukaryotes > Animals > other Arthropods > Crustaceans)
Genes are placed on KEGG's reference pathway by orthology. The organism may not use every step.
Only part of this genome's gene assignments is listed here.
Class: Metabolism > Amino acid metabolism

Cysteine biosynthesis, homocysteine + serine => cysteine (module M00338, complete in this genome):
1. L-Serine + L-Homocysteine => L-Cystathionine. L-Serine + L-Homocysteine <=> L-Cystathionine + H2O (R01290, EC 4.2.1.22). Catalysed by cystathionine beta-synthase: 135105507.
2. L-Cystathionine <=> L-Cysteine. L-Cystathionine + H2O <=> L-Cysteine + Ammonia + 2-Oxobutanoate (R01001, EC 4.4.1.1). Catalysed by cystathionine gamma-lyase: Cth (135089799).

Further reactions:
- S-Adenosyl-L-methionine => S-Adenosylmethioninamine. S-Adenosyl-L-methionine + H+ <=> S-Adenosylmethioninamine + CO2 (R00178, EC 4.1.1.50). Catalysed by S-adenosylmethionine decarboxylase: SamDC (135107011).
- S-Methyl-5-thio-D-ribose 1-phosphate <=> S-Methyl-5-thio-D-ribulose 1-phosphate (R04420, EC 5.3.1.23). Catalysed by methylthioribose-1-phosphate isomerase: 135093666.
- S-Methyl-5-thio-D-ribulose 1-phosphate => 2,3-Diketo-5-methylthiopentyl-1-phosphate. S-Methyl-5-thio-D-ribulose 1-phosphate <=> 2,3-Diketo-5-methylthiopentyl-1-phosphate + H2O (R07392, EC 4.2.1.109). Catalysed by methylthioribulose-1-phosphate dehydratase: 135092207.
- 2,3-Diketo-5-methylthiopentyl-1-phosphate => 1,2-Dihydroxy-5-(methylthio)pent-1-en-3-one. 2,3-Diketo-5-methylthiopentyl-1-phosphate + H2O <=> 1,2-Dihydroxy-5-(methylthio)pent-1-en-3-one + Orthophosphate (R07395, EC 3.1.3.77). Catalysed by enolase-phosphatase E1: Enoph (135099958).
- 1,2-Dihydroxy-5-(methylthio)pent-1-en-3-one => 4-Methylthio-2-oxobutanoic acid. 1,2-Dihydroxy-5-(methylthio)pent-1-en-3-one + Oxygen <=> 4-Methylthio-2-oxobutanoic acid + Formate (R07364, EC 1.13.11.54). Catalysed by 1,2-dihydroxy-3-keto-5-methylthiopentene dioxygenase: Adi1 (135093284).
- 4-Methylthio-2-oxobutanoic acid => L-Methionine. 4-Methylthio-2-oxobutanoic acid + L-Glutamate <=> L-Methionine + 2-Oxoglutarate (R07396, EC 2.6.1.5). Catalysed by tyrosine aminotransferase: 135104022.
- L-Cystathionine => L-Homocysteine. L-Cystathionine + H2O <=> L-Homocysteine + Ammonia + Pyruvate (R01286, EC 4.4.1.13). Catalysed by kynurenine---oxoglutarate transaminase / cysteine-S-conjugate beta-lyase / glutamine---phenylpyruvate transaminase: Kyat (135091737).
- S-Adenosyl-L-methionine => S-Adenosyl-L-homocysteine. S-Adenosyl-L-methionine + DNA cytosine <=> S-Adenosyl-L-homocysteine + 5-Methylcytosine in DNA (R04858, EC 2.1.1.37). Catalysed by DNA (cytosine-5)-methyltransferase 1: 135089539.
- S-Adenosyl-L-methionine => S-Adenosyl-L-homocysteine. S-Adenosyl-L-methionine + Glycine <=> S-Adenosyl-L-homocysteine + Sarcosine (R00367, EC 2.1.1.20). Catalysed by glycine N-methyltransferase: 135111372.
- S-Adenosylmethioninamine => 5'-Methylthioadenosine. S-Adenosylmethioninamine + Spermidine <=> 5'-Methylthioadenosine + Spermine (R02869, EC 2.5.1.22). Catalysed by spermine synthase: Sms (135092239).
- 1,2-Dihydroxy-5-(methylthio)pent-1-en-3-one => 3-(Methylthio)propanoate. 1,2-Dihydroxy-5-(methylthio)pent-1-en-3-one + Oxygen <=> 3-(Methylthio)propanoate + Formate + CO (R07363, EC 1.13.11.53). Catalysed by 1,2-dihydroxy-3-keto-5-methylthiopentene dioxygenase: Adi1.
- 2-Oxobutanoate <=> (S)-2-Aminobutanoate. (S)-2-Aminobutanoate + 2-Oxoglutarate <=> 2-Oxobutanoate + L-Glutamate (R10991, EC 2.6.1.42). Catalysed by branched-chain amino acid aminotransferase: Bcat (135095386).
- (S)-2-Aminobutanoate => gamma-L-Glutamyl-L-2-aminobutyrate. ATP + L-Glutamate + (S)-2-Aminobutanoate <=> ADP + Orthophosphate + gamma-L-Glutamyl-L-2-aminobutyrate (R10993, EC 6.3.2.2). Catalysed by glutamate---cysteine ligase regulatory subunit: Gclm (135109186).
- gamma-L-Glutamyl-L-2-aminobutyrate => Ophthalmate. ATP + gamma-L-Glutamyl-L-2-aminobutyrate + Glycine <=> ADP + Orthophosphate + Ophthalmate (R10994, EC 6.3.2.3). Catalysed by glutathione synthase: 135106352.
- 2-Oxobutanoate <=> (S)-2-Aminobutanoate. L-Alanine + 2-Oxobutanoate <=> Pyruvate + (S)-2-Aminobutanoate (R10992, EC 2.6.1.44). Catalysed by alanine-glyoxylate transaminase / (R)-3-amino-2-methylpropionate-pyruvate transaminase: 135112063.
- L-Cysteine <=> Pyruvate. L-Cysteine + H2O <=> Hydrogen sulfide + Pyruvate + Ammonia (R00782, EC 4.4.1.1, 4.4.1.13). Catalysed by kynurenine---oxoglutarate transaminase / cysteine-S-conjugate beta-lyase / glutamine---phenylpyruvate transaminase: Kyat; cystathionine gamma-lyase: Cth.
- 3-Sulfino-L-alanine => 3-Sulfinylpyruvate. 3-Sulfino-L-alanine + 2-Oxoglutarate <=> 3-Sulfinylpyruvate + L-Glutamate (R02619, EC 2.6.1.1). Catalysed by aspartate aminotransferase, mitochondrial: Got2 (135090379).
- L-Cysteine <=> Mercaptopyruvate. L-Cysteine + 2-Oxoglutarate <=> Mercaptopyruvate + L-Glutamate (R00895, EC 2.6.1.3). Catalysed by cysteine transaminase: Cisd2 (135090679).
- Mercaptopyruvate => 3-Mercaptolactate. 3-Mercaptolactate + NAD+ <=> Mercaptopyruvate + NADH + H+ (R03104, EC 1.1.1.27). Catalysed by L-lactate dehydrogenase: 135093176.
- L-Cysteine <=> Mercaptopyruvate. L-Cysteine + 2-Oxoglutarate <=> Mercaptopyruvate + Glutamate (R00896, EC 2.6.1.1). Catalysed by aspartate aminotransferase, mitochondrial: Got2.
- L-Cysteate <=> 3-Sulfopyruvate. L-Cysteate + 2-Oxoglutarate <=> 3-Sulfopyruvate + L-Glutamate (R02433, EC 2.6.1.1). Catalysed by aspartate aminotransferase, mitochondrial: Got2.
- L-Cystine => Thiocysteine. L-Cystine + H2O <=> Pyruvate + Ammonia + Thiocysteine (R02408, EC 4.4.1.1, 4.4.1.13). Catalysed by kynurenine---oxoglutarate transaminase / cysteine-S-conjugate beta-lyase / glutamine---phenylpyruvate transaminase: Kyat; cystathionine gamma-lyase: Cth.
- L-Serine => Dehydroalanine. L-Serine <=> Dehydroalanine + H2O (R00590, EC 4.3.1.17). Catalysed by L-serine/L-threonine ammonia-lyase: 135100430.
- O-Phospho-L-serine <=> 3-Phosphonooxypyruvate. O-Phospho-L-serine + 2-Oxoglutarate <=> 3-Phosphonooxypyruvate + L-Glutamate (R04173, EC 2.6.1.52). Catalysed by phosphoserine aminotransferase: 135103534.
- (2R)-3-Sulfolactate <=> 3-Sulfopyruvate. (2R)-3-Sulfolactate + NAD+ <=> 3-Sulfopyruvate + NADH + H+ (R07136, EC 1.1.1.37). Catalysed by malate dehydrogenase: Mdh1 (135106777); malate dehydrogenase: Mdh2 (135110505).

Modules complete in this genome:
- Cysteine biosynthesis, homocysteine + serine => cysteine (M00338)
